Organism: Williamsia limnetica. Proteins placed by automatic annotation (unreviewed entries).

Member: aconitate hydratase (EC 4.2.1.3); 2-methylisocitrate dehydratase (EC 4.2.1.99). Genes: DFR67_101371 (A0A318RTK7)
  citrate = D-threo-isocitrate [RHEA:10336]
  (2S,3R)-3-hydroxybutane-1,2,3-tricarboxylate = 2-methyl-cis-aconitate + H2O [RHEA:17941]
Member: 2-methylisocitrate dehydratase (EC 4.2.1.99). Genes: leuC (DFR67_110216, A0A318RM71)
  (2S,3R)-3-hydroxybutane-1,2,3-tricarboxylate = 2-methyl-cis-aconitate + H2O [RHEA:17941]

Pathway: propanoate degradation (organic acid metabolism) in Williamsia limnetica.
